Pathway: Non-homologous end-joining - Paenibacillus donghaensis
KEGG pathway pdh03450
Organism: Paenibacillus donghaensis (Prokaryotes > Bacteria > Bacilli > Paenibacillus)
Projected from a reference pathway through KEGG orthologs, so not all of it need apply to this organism.
Class: Genetic Information Processing > Replication and repair

Nonhomologous end joining (NHEJ) eliminates DNA double-strand breaks (DSBs) by direct ligation. NHEJ involves binding of the KU heterodimer to double-stranded DNA ends, recruitment of DNA-PKcs (MRX complex in yeast), processing of ends, and recruitment of the DNA ligase IV (LIG4)-XRCC4 complex, which brings about ligation. A recent study shows that bacteria accomplish NHEJ using just two proteins (Ku and DNA ligase), whereas eukaryotes require many factors. NHEJ repairs DSBs at all stages of the cell cycle, bringing about the ligation of two DNA DSBs without the need for sequence homology, and so is error-prone.

Genes
- B9T62_38400: Ku protein [K10979]
- B9T62_38390: DNA polymerase domain-containing protein [K01971; EC 6.5.1.1]
- B9T62_38395: DNA ligase [K01971; EC 6.5.1.1]
